S-adenosyl-L-methionine biosynthesis in Caulobacter radicis

Class: Amino-acid biosynthesis. Proteins placed by automatic annotation (unreviewed entries).

Other members. Genes: DDF65_20215 (A0A2T9JMP1)
